# D-Amino acid metabolism - Breviolum minutum Mf 1.05b.01 (Symbiodinium minutum Mf 1.05b.01)
KEGG pathway smin00470
Organism: Breviolum minutum Mf 1.05b.01 (Symbiodinium minutum Mf 1.05b.01) (Eukaryotes > Eukaryota > Sar > Alveolata)
The steps and any description are KEGG's general ones. This genome's genes are matched to them by orthology.
Class: Metabolism > Metabolism of other amino acids

## Reactions
  D-Glutamate => 5-Oxo-D-proline. D-Glutamate <=> 5-Oxo-D-proline + H2O (R01583, EC 4.2.1.48). Catalysed by D-glutamate cyclase: symbB.v1.2.019446.t1 (v1.2.019446.t1), symbB.v1.2.019446.t2 (v1.2.019446.t2).
  L-Serine <=> D-Serine (R00589, EC 5.1.1.18). Catalysed by serine racemase: symbB.v1.2.003586.t1 (v1.2.003586.t1).
